Phosphatidylglycerol biosynthesis in Marinomonas posidonica IVIA-Po-181

Class: Phospholipid metabolism. Proteins placed by automatic annotation (unreviewed entries).

Sub-pathway: phosphatidylglycerol from CDP-diacylglycerol
Step 2 of 2: phosphatidylglycerophosphatase (EC 3.1.3.27). Genes: Mar181_0273 (F6CXM7)
  a 1,2-diacyl-sn-glycero-3-phospho-(1'-sn-glycero-3'-phosphate) + H2O = a 1,2-diacyl-sn-glycero-3-phospho-(1'-sn-glycerol) + phosphate [RHEA:33751]
